Folate Metabolism in Caviibacter abscessus CCUG 39713
Subsystem of EMBL GEMs Caviibacter abscessus CCUG 39713, a genome-scale metabolic model of Caviibacter abscessus CCUG 39713. It holds 6 reactions and 3 genes.
The model file names no subsystems; reactions are grouped by the subsystem or pathway that their identifiers have in BiGG, VMH, KEGG or MetaCyc, so a group may be only a fragment of its pathway.

- ATP + Formate + 5,6,7,8-Tetrahydrofolate → 10-Formyltetrahydrofolate + ADP + Phosphate in the cytosol. Formate-tetrahydrofolate ligase (EC 6.3.4.3), encoded by WP_068268459.1.
- H2O + 5,10-Methenyltetrahydrofolate ⇌ 10-Formyltetrahydrofolate + H+ in the cytosol. Methenyltetrahydrofolate cyclohydrolase (EC 3.5.4.9), encoded by WP_068268380.1 or WP_068268459.1.
- 5,10-Methylenetetrahydrofolate + NADP+ ⇌ 5,10-Methenyltetrahydrofolate + NADPH in the cytosol. Methylenetetrahydrofolate dehydrogenase (NADP) (EC 1.5.1.5), encoded by WP_068268380.1.
- 5,10-Methylenetetrahydrofolate + NAD+ → 5,10-Methenyltetrahydrofolate + NADH in the cytosol. Methylenetetrahydrofolate dehydrogenase  NAD (EC 1.5.1.15), encoded by WP_068268380.1.
- 7,8-Dihydrofolate + NADP+ ⇌ NADPH + Folate in the cytosol. Dihydrofolate reductase, encoded by WP_082680437.1.
- NADPH + Folate → 7,8-Dihydrofolate + NADP+ in the cytosol. Folate reductase (EC 1.5.1.3), encoded by WP_082680437.1.

Genes: WP_082680437.1, WP_068268459.1, WP_068268380.1